KDO(2)-lipid A biosynthesis in Desulfobacter latus

Class: Glycolipid biosynthesis. Proteins placed by automatic annotation (unreviewed entries).

Other members. Genes: acpP (HXW94_09060, A0A850T205)
